Organism: Phycomyces blakesleeanus NRRL 1555(-). Proteins placed by automatic annotation (unreviewed entries).

Sub-pathway: phenylpyruvate from prephenate
Step 1 of 1: prephenate dehydratase (EC 4.2.1.51); chorismate mutase (EC 5.4.99.5). Genes: PHYBLDRAFT_80517 (A0A162T3F7)
  prephenate + H(+) = 3-phenylpyruvate + CO2 + H2O [RHEA:21648]
  chorismate = prephenate [RHEA:13897]

Pathway: L-phenylalanine biosynthesis (amino-acid biosynthesis) in Phycomyces blakesleeanus NRRL 1555(-).
